Vesicle trafficking > post-Golgi trafficking > vesicle tethering > HOPS/CORVET tethering complexes > component VPS16/VCL1
Populus trichocarpa, MapMan bin assignment (PLAZA 5.0)

Identifier: 22.3.4.9.2
Parent bin: Vesicle trafficking > post-Golgi trafficking > vesicle tethering > HOPS/CORVET tethering complexes

Genes assigned to this bin (2):
- LOC7464653 (protein VACUOLELESS1)
- LOC7468728 (protein VACUOLELESS1)
